Organism: Kangiella koreensis DSM 16069. Proteins placed by automatic annotation (unreviewed entries).

Sub-pathway: dUMP from dCTP (dUTP route)
Step 1 of 2: dCTP deaminase (EC 3.5.4.13). Genes: dcd (Kkor_1690, C7RCW0)
  dCTP + H2O + H(+) = dUTP + NH4(+) [RHEA:22680]

Pathway: dUMP biosynthesis (pyrimidine metabolism) in Kangiella koreensis DSM 16069.
